Glycine and Serine Metabolism in Thermosediminibacter oceani DSM 16646
Subsystem of EMBL GEMs Thermosediminibacter oceani DSM 16646, a genome-scale metabolic model of Thermosediminibacter oceani DSM 16646. It holds 6 reactions and 7 genes.
The model file names no subsystems; reactions are grouped by the subsystem or pathway that their identifiers have in BiGG, VMH, KEGG or MetaCyc, so a group may be only a fragment of its pathway.

1. Glycine hydroxymethyltransferase, reversible (GHMT2r), EC 2.1.2.1
   L-Serine + 5,6,7,8-Tetrahydrofolate ⇌ Glycine + H2O + 5,10-Methylenetetrahydrofolate  (cytosol)
   Genes: WP_013276791.1

2. Glycine C-acetyltransferase (GLYAT), EC 2.3.1.37
   Acetyl-CoA + Glycine ⇌ L-2-Amino-3-oxobutanoate + CoA  (cytosol)

3. Glycerate kinase (GLYCK2), EC 2.7.1.31
   ATP + (R)-Glycerate → D-Glycerate 2-phosphate + ADP + H+  (cytosol)
   Genes: WP_013275465.1

4. Phosphoglycerate dehydrogenase (PGCD), EC 1.1.1.95
   3-Phospho-D-glycerate + NAD+ → 3-Phosphohydroxypyruvate + H+ + NADH  (cytosol)
   Genes: WP_013276648.1

5. Phosphoserine transaminase (PSERT), EC 2.6.1.52
   3-Phosphohydroxypyruvate + L-Glutamate → 2-Oxoglutarate + O-Phospho-L-serine  (cytosol)

6. L-serine deaminase (SERD_L), EC 4.3.1.19
   L-Serine → Ammonium + Pyruvate  (cytosol)
   Genes: WP_013275453.1 or WP_013276556.1 or (WP_013276554.1 and WP_013276555.1)